One subsystem of AGORA2 Enterobacter cloacae ERR2221157, a genome-scale metabolic model of Enterobacter cloacae ERR2221157, version 2.01: 8 reactions and 9 genes.

- Acetyl-CoA + Butanoyl-CoA <-> 3-Oxohexanoyl-CoA + CoA in the cytosol. acetyl-CoA C-acyltransferase (butanoyl-CoA) (r) (EC 2.3.1.16), encoded by (ERR2221157.contigs.RAST.CDS.2987 or ERR2221157.contigs.RAST.CDS.1269 or ERR2221157.contigs.RAST.CDS.112 or ERR2221157.contigs.RAST.CDS.780 or ERR2221157.contigs.RAST.CDS.2328) or (ERR2221157.contigs.RAST.CDS.2987 or ERR2221157.contigs.RAST.CDS.112 or ERR2221157.contigs.RAST.CDS.2328 or ERR2221157.contigs.RAST.CDS.780 or ERR2221157.contigs.RAST.CDS.1269).
- Acetyl-CoA + Hexanoyl-CoA (n-C6:0CoA) <-> 3-Oxooctanoyl-CoA + CoA in the cytosol. acetyl-CoA C-acyltransferase (hexanoyl-CoA) (r) (EC 2.3.1.16), encoded by ERR2221157.contigs.RAST.CDS.780 or ERR2221157.contigs.RAST.CDS.2328 or ERR2221157.contigs.RAST.CDS.112 or ERR2221157.contigs.RAST.CDS.1269 or ERR2221157.contigs.RAST.CDS.2987.
- Acetyl-CoA + Octanoyl-CoA (n-C8:0CoA) <-> 3-Oxodecanoyl-CoA + CoA in the cytosol. acetyl-CoA C-acyltransferase (octanoyl-CoA) (r) (EC 2.3.1.16), encoded by ERR2221157.contigs.RAST.CDS.1269 or ERR2221157.contigs.RAST.CDS.780 or ERR2221157.contigs.RAST.CDS.2328 or ERR2221157.contigs.RAST.CDS.112 or ERR2221157.contigs.RAST.CDS.2987.
- Acetyl-CoA + Decanoyl-CoA (n-C10:0CoA) <-> 3-Oxododecanoyl-CoA + CoA in the cytosol. acetyl-CoA C-acyltransferase (decanoyl-CoA) (r) (EC 2.3.1.16), encoded by ERR2221157.contigs.RAST.CDS.1269 or ERR2221157.contigs.RAST.CDS.112 or ERR2221157.contigs.RAST.CDS.780 or ERR2221157.contigs.RAST.CDS.2328 or ERR2221157.contigs.RAST.CDS.2987.
- Acetyl-CoA + Dodecanoyl-CoA (n-C12:0CoA) <-> 3-Oxotetradecanoyl-CoA + CoA in the cytosol. acetyl-CoA C-acyltransferase (dodecanoyl-CoA) (r) (EC 2.3.1.16), encoded by ERR2221157.contigs.RAST.CDS.2987 or ERR2221157.contigs.RAST.CDS.2328 or ERR2221157.contigs.RAST.CDS.780 or ERR2221157.contigs.RAST.CDS.112 or ERR2221157.contigs.RAST.CDS.1269.
- Acetyl-CoA + Tetradecanoyl-CoA (n-C14:0CoA) <-> 3-oxopalmitoyl-CoA(4-) + CoA in the cytosol. acetyl-CoA C-acyltransferase (tetradecanoyl-CoA) (r) (EC 2.3.1.16), encoded by ERR2221157.contigs.RAST.CDS.2987 or ERR2221157.contigs.RAST.CDS.1269 or ERR2221157.contigs.RAST.CDS.780 or ERR2221157.contigs.RAST.CDS.2328 or ERR2221157.contigs.RAST.CDS.112.
- acyl carrier protein + Acetyl-CoA <-> Acetyl-ACP + CoA in the cytosol. Acetyl Coenzyme A Acp Transacylase (EC 2.3.1.38), encoded by ERR2221157.contigs.RAST.CDS.2088 and ERR2221157.contigs.RAST.CDS.2084.
- acyl carrier protein + Malonyl-CoA <-> CoA + Malonyl-[acyl-carrier protein] in the cytosol. Malonyl Coenzyme A-Acp Transacylase (EC 2.3.1.85), encoded by ERR2221157.contigs.RAST.CDS.2085 or ERR2221157.contigs.RAST.CDS.686.

Subsystem: Fatty acid oxidation